FAD biosynthesis in Stenotrophomonas humi

Class: Cofactor biosynthesis. Proteins placed by automatic annotation (unreviewed entries).

Sub-pathway: FAD from FMN
Step 1 of 1: FAD synthase (EC 2.7.7.2); riboflavin kinase (EC 2.7.1.26). Genes: ABB26_12235 (A0A0R0C1H7)
  FMN + ATP + H(+) = FAD + diphosphate [RHEA:17237]
  riboflavin + ATP = FMN + ADP + H(+) [RHEA:14357]
